CDH9
Organism: Pan troglodytes

Receptors in cell-cell communication lists:
1. CDH6: listed by ConnectomeDB2025; inferred from the human pair; PMID 29742438